# Phytohormones > jasmonic acid

Organism: Ostreococcus lucimarinus
Source: MapMan bin assignment (Mercator4 X4, Ensembl Plants 39)

Phytohormones > jasmonic acid > synthesis (1):
OSTLU_13743

Identifier: 11.7
Parent bin: Phytohormones
Child terms with annotated genes: Phytohormones > jasmonic acid > synthesis (1)
